MapMan bin: Protein biosynthesis > ribosome biogenesis > rRNA biosynthesis > post-transcriptional rRNA modification > methylation > rRNA guanosine methyltransferase (RID2/Bud23/WBSCR22)
Species: Acer truncatum
Database: MapMan bin assignment (PLAZA 5.0)
Identifier: 17.1.1.2.1.4
Parent bin: Protein biosynthesis > ribosome biogenesis > rRNA biosynthesis > post-transcriptional rRNA modification > methylation

Genes assigned to this bin (1):
- Atru.chr12.1677
